Protoheme biosynthesis in Paraburkholderia fynbosensis

Class: Porphyrin-containing compound metabolism. Proteins placed by automatic annotation (unreviewed entries).

Sub-pathway: protoheme from protoporphyrin-IX
Step 1 of 1: protoporphyrin ferrochelatase (EC 4.98.1.1); coproporphyrin ferrochelatase (EC 4.99.1.9). Genes: hemH (LMG27177_01520, A0A6J5FNM1)
  heme b + 2 H(+) = protoporphyrin IX + Fe(2+) [RHEA:22584]
  Fe-coproporphyrin III + 2 H(+) = coproporphyrin III + Fe(2+) [RHEA:49572]

Not placed at a step:
Other members. Genes: LMG27177_01242 (A0A6J5FQL7)
